Organism: Boechera stricta
Source: BstrictaCyc enzyme list, placed on PMN pathways by enzyme name (computationally predicted pathway/genome database)

Reaction steps:
1. pyruvate + phosphate + ATP <=> H+ + phosphoenolpyruvate + AMP + diphosphate (EC 2.7.9.1)
   enzyme: pyruvate phosphate dikinase, encoded by Bostr.0597s0185
2. phosphoenolpyruvate + hydrogen carbonate => phosphate + oxaloacetate (EC 4.1.1.31)
   enzyme: phosphoenolpyruvate carboxylase, encoded by Bostr.25993s0522, Bostr.28625s0213, Bostr.26959s0013, Bostr.12659s0391, Bostr.0124s0124
3. acetyl-CoA + H2O + oxaloacetate => citrate + coenzyme A + H+ (EC 2.3.3.3, 2.3.3.16, 2.3.3.1)
   enzyme: citrate synthase, encoded by Bostr.29344s0016, Bostr.25993s0331, Bostr.25993s0504, Bostr.20903s0115, Bostr.20903s0116
4. citrate <=> cis-aconitate + H2O (EC 4.2.1.3)
   enzyme: aconitase, encoded by Bostr.7867s0520, Bostr.7867s1447, Bostr.24399s0061, Bostr.29044s0060
5. cis-aconitate + H2O <=> D-threo-isocitrate (EC 4.2.1.3)
   enzyme: aconitase, encoded by Bostr.7867s0520, Bostr.7867s1447, Bostr.24399s0061, Bostr.29044s0060
6. D-threo-isocitrate + NADP+ <=> 2-oxoglutarate + CO2 + NADPH (EC 1.1.1.42)
   enzyme: isocitrate dehydrogenase, encoded by Bostr.19424s0272, Bostr.7867s1425, Bostr.7867s1387, Bostr.18351s0173, Bostr.2128s0123, Bostr.22252s0085, Bostr.26959s0321, Bostr.6758s0079, Bostr.2902s0196
7. NAD+ + D-threo-isocitrate => 2-oxoglutarate + NADH + CO2 (EC 1.1.1.286, 1.1.1.41)
   enzyme: isocitrate dehydrogenase, encoded by Bostr.19424s0272, Bostr.7867s1425, Bostr.7867s1387, Bostr.18351s0173, Bostr.2128s0123, Bostr.22252s0085, Bostr.26959s0321, Bostr.6758s0079, Bostr.2902s0196
   follows step 5
8. 2-oxoglutarate + L-glutamine + 2 reduced ferredoxin [iron-sulfur] cluster + 2 H+ => 2 L-glutamate + 2 oxidized ferredoxin [iron-sulfur] cluster (EC 1.4.7.1)
   enzyme: glutamate dehydrogenase (ferredoxin), encoded by Bostr.2128s0032, Bostr.9345s0009
   follows step 6
9. ammonium + L-glutamate + ATP => H+ + L-glutamine + ADP + phosphate (EC 6.3.1.2)
   enzyme: glutamine synthetase, encoded by Bostr.19424s0888, Bostr.9638s0080, Bostr.11793s0072, Bostr.26959s0298, Bostr.29044s0054, Bostr.25219s0551, Bostr.2902s0394

Genes (33): Bostr.0597s0185, Bostr.25993s0522, Bostr.28625s0213, Bostr.26959s0013, Bostr.12659s0391, Bostr.0124s0124, Bostr.29344s0016, Bostr.25993s0331, Bostr.25993s0504, Bostr.20903s0115, Bostr.20903s0116, Bostr.7867s0520, Bostr.7867s1447, Bostr.24399s0061, Bostr.29044s0060, Bostr.19424s0272, Bostr.7867s1425, Bostr.7867s1387, Bostr.18351s0173, Bostr.2128s0123, Bostr.22252s0085, Bostr.26959s0321, Bostr.6758s0079, Bostr.2902s0196, Bostr.2128s0032, Bostr.9345s0009, Bostr.19424s0888, Bostr.9638s0080, Bostr.11793s0072, Bostr.26959s0298, Bostr.29044s0054, Bostr.25219s0551, Bostr.2902s0394

This is the pathway L-glutamine biosynthesis III

Identifier: PWY-6549
Synonyms: L-glutamine biosynthesis (nitrogen remobilization from senescing leaves); glutamine biosynthesis (nitrogen remobilization from senescing leaves)
Pathway class: L-glutamine Biosynthesis
Linked pathways: pyruvate -> alanine degradation III
Evidence in the reference record: experimental
References: PMID 20202167

Summary (from the reference record of this pathway):
General Background In plants, the protein levels in seeds influence seed survival in natural settings and help determine the seeds' nutritional value and processing properties when they are grown for human and animal consumption. A large fraction of this protein content may be derived from the remobilization of nitrogen from proteins in senescing leaves [PMID 11244107, 16690166, 17244043]. This nitrogen can be transported in the form of amino acids, prinicipally glutamine, through the phloem. Improving the efficiency of this process could lead to the production of seed-based crops with higher protein levels [PMID 20202167]. One of the enzymes in this pathway, pyruvate, orthodiphosphate dikinase (PPDK), plays a prominent role in photosynthesis in C4 plants such as Zea mays (maize), yet it is also expressed in C3 plants, such as Arabidopsis thaliana col. This pathway may help to explain the physiological function of PPDK in C3 plants [PMID 20202167]. Interestingly, in all plant species studied to date, both a cytosolic and a chloroplastic isoform of the PPDK enzyme are generated from alternative promoters upstream of the same chromosomal locus. Over-expression of the cytosolic form of this enzyme in Arabidopsis during senescence can lead to an increase in seed weight and seed nitrogen content indicating that this form of the enzyme may be important for nitrogen remobilization [PMID 20202167]. About This Pathway Portions of this pathway likely occurs in several subcellular compartments, notably, the cytosol, mitochondria, and chloroplast. The pyruvate that initally feeds into this pathway may be derived from the deamination of some amino acids, such as threonine, glycine, serine, alanine, and cysteine. Starting with pyruvate, after the sequential activities of cytosolic PPDK and PEP carboxylase, the oxaloacetate (OAA) produced can flow into the TCA cycle in the mitochondria where it can be converted to citrate. The citrate may be metabolized in the mitochondria or the cytosol by aconitase. The subsequent transformation of isocitrate into 2-oxoglutarate can be catalyzed by NAD+-dependent isocitrate dehydrogenase in the mitochondria [PMID 16527867] or by NADP+-dependent isocitrate dehydrogenase in the cytosol [PMID 20199623, 20202167]. In the chloroplast, this 2-oxoglutarate carbon skeleton can then be transformed into a nitrogen-transporting amino acid by the activities of glutamate synthase and glutamine synthase. The resulting L-glutamine can then be exported to seeds through the phloem [PMID 20202167].
